FAD biosynthesis in Natrinema halophilum

Class: Cofactor biosynthesis. Proteins placed by automatic annotation (unreviewed entries).

Sub-pathway: FAD from FMN
Step 1 of 1: FAD synthase (EC 2.7.7.2). Genes: ribL (HYG82_05365, A0A7D5KJP3)
  FMN + ATP + H(+) = FAD + diphosphate [RHEA:17237]
